One subsystem of EMBL GEMs Lentisphaera araneosa HTCC2155, a genome-scale metabolic model of Lentisphaera araneosa HTCC2155: 21 reactions and 23 genes.
The model file names no subsystems; reactions are grouped by the subsystem or pathway that their identifiers have in BiGG, VMH, KEGG or MetaCyc, so a group may be only a fragment of its pathway.

1. 4 aminobutyrate reversible transport in via proton symport
   4-Aminobutanoate [extracellular space] + H+ [extracellular space] <-> 4-Aminobutanoate [cytosol] + H+ [cytosol]

2. Acetaldehyde reversible transport
   Acetaldehyde [extracellular space] <-> Acetaldehyde [cytosol]
   Genes: none (spontaneous)

3. Alanine-Sodium symporter
   L-Alanine [extracellular space] + Sodium [extracellular space] -> L-Alanine [cytosol] + Sodium [cytosol]
   Genes: WP_007277308.1

4. Benzoate transport (diffusion)
   Benzoate [extracellular space] <-> Benzoate [cytosol]
   Genes: none (spontaneous)

5. CO2 transporter via diffusion
   CO2 [extracellular space] <-> CO2 [cytosol]
   Genes: none (spontaneous)

6. Deoxyribose transport via ABC system
   ATP [cytosol] + H2O [cytosol] + Deoxyribose [extracellular space] -> ADP [cytosol] + H+ [cytosol] + Phosphate [cytosol] + Deoxyribose [cytosol]
   Genes: WP_007277641.1 and WP_007278136.1 and WP_007278137.1 and WP_007278138.1

7. L-fucose transport via proton symport
   L-Fucose [extracellular space] + H+ [extracellular space] <-> L-Fucose [cytosol] + H+ [cytosol]
   Genes: WP_007279790.1

8. H2O transport via diffusion
   H2O [extracellular space] <-> H2O [cytosol]
   Genes: WP_007281154.1 (can also be spontaneous)

9. H2St
   Hydrogen sulfide [extracellular space] <-> Hydrogen sulfide [cytosol]
   Genes: none (spontaneous)

10. Potassium reversible transport  via proton symport
   H+ [extracellular space] + Potassium [extracellular space] -> H+ [cytosol] + Potassium [cytosol]
   Genes: WP_007277440.1 or WP_007278391.1

11. Lactose transport via proton symport
   H+ [extracellular space] + Lactose [extracellular space] <-> H+ [cytosol] + Lactose [cytosol]

12. Sodium proton antiporter  HNA is 11
   Sodium [cytosol] + H+ [extracellular space] -> H+ [cytosol] + Sodium [extracellular space]
   Genes: WP_007278693.1 or WP_007279783.1 or WP_007279784.1 or WP_007279785.1 or WP_007279786.1 or WP_007279787.1 or WP_007279789.1

13. Ammonia reversible transport
   Ammonium [extracellular space] <-> Ammonium [cytosol]
   Genes: none (spontaneous)

14. NO transport (diffusion)
   Nitric oxide [extracellular space] <-> Nitric oxide [cytosol]

15. O2 transport  diffusion
   O2 [extracellular space] <-> O2 [cytosol]
   Genes: none (spontaneous)

16. Phosphate reversible transport via symport
   H+ [extracellular space] + Phosphate [extracellular space] <-> H+ [cytosol] + Phosphate [cytosol]
   Genes: WP_007279027.1 or WP_040915595.1

17. Pantothenate sodium symporter
   Sodium [extracellular space] + (R)-Pantothenate [extracellular space] <-> Sodium [cytosol] + (R)-Pantothenate [cytosol]
   Genes: WP_007277637.1

18. L proline reversible transport via proton symport
   H+ [extracellular space] + L-Proline [extracellular space] <-> H+ [cytosol] + L-Proline [cytosol]
   Genes: WP_007277645.1 or WP_007279886.1 or WP_007281191.1

19. Na+/Proline-L symporter
   Sodium [extracellular space] + L-Proline [extracellular space] -> Sodium [cytosol] + L-Proline [cytosol]
   Genes: WP_007279897.1 or WP_007281191.1

20. Spermidine transport out via proton antiport
   Spermidine [cytosol] + H+ [extracellular space] -> H+ [cytosol] + Spermidine [extracellular space]

21. Urea transport via facilitate diffusion
   Urea [extracellular space] <-> Urea [cytosol]

Subsystem: Transport, extracellular